KBase model GCF_000970265.1: One carbon pool by folate
Organism: Methanosarcina lacustris Z-7289
6 reactions and 3 genes.
The model file names no subsystems; reactions are grouped by the subsystem or pathway that their identifiers have in BiGG, VMH, KEGG or MetaCyc, so a group may be only a fragment of its pathway.

1. 5-methyltetrahydrofolate:NADP+ oxidoreductase (rxn00910_c0), EC 1.5.1.20
   NADP + 5-Methyltetrahydrofolate ⇌ NADPH + H+ + 5-10-Methylenetetrahydrofolate  (cytosol)
   Genes: MSLAZ_RS03995

2. 5,10-methylenetetrahydrofolate:NADP+ oxidoreductase (rxn00907_c0), EC 1.5.1.5
   NADP + 5-10-Methylenetetrahydrofolate ⇌ NADPH + 5-10-Methenyltetrahydrofolate  (cytosol)
   Genes: MSLAZ_RS03980

3. 5,10-Methenyltetrahydrofolate 5-hydrolase(decyclizing) (rxn01211_c0), EC 3.5.4.9
   H2O + 5-10-Methenyltetrahydrofolate ⇌ H+ + 10-Formyltetrahydrofolate  (cytosol)
   Genes: MSLAZ_RS03980

4. 5-methyltetrahydrofolate:NAD+ oxidoreductase (rxn04954_c0), EC 1.5.1.20
   NAD + 5-Methyltetrahydrofolate ⇌ NADH + H+ + 5-10-Methylenetetrahydrofolate  (cytosol)
   Genes: MSLAZ_RS03995

5. 5,6,7,8-Tetrahydrofolate:NADP+ oxidoreductase (rxn00686_c0), EC 1.5.1.3
   NADP + Tetrahydrofolate ⇌ NADPH + H+ + Dihydrofolate  (cytosol)
   Genes: folP [MSLAZ_RS03985]

6. Dihydrofolate:NADP+ oxidoreductase (rxn01602_c0), EC 1.5.1.3
   NADP + Dihydrofolate ⇌ NADPH + H+ + Folate  (cytosol)
   Genes: folP [MSLAZ_RS03985]